Organism: Prosthecodimorpha hirschii. Proteins placed by automatic annotation (unreviewed entries).

Sub-pathway: xanthine from guanine
Step 1 of 1: guanine deaminase (EC 3.5.4.3). Genes: ABB55_09435 (A0A0P6W2D5)
  guanine + H2O + H(+) = xanthine + NH4(+) [RHEA:14665]

Pathway: guanine degradation (purine metabolism) in Prosthecodimorpha hirschii.
